Glyoxylate cycle in Tessaracoccus rhinocerotis

Class: Carbohydrate metabolism. Proteins placed by automatic annotation (unreviewed entries).

Sub-pathway: (S)-malate from isocitrate
Step 2 of 2: malate synthase (EC 2.3.3.9). Genes: glcB (FOJ82_07390, A0A553K353)
  glyoxylate + acetyl-CoA + H2O = (S)-malate + CoA + H(+) [RHEA:18181]
